Organism: Davidia involucrata
Source: MapMan bin assignment (PLAZA 5.0)

Geranylgeranyl reductase (3):
Dinv19968, Dinv10636, Dinv32104

MapMan bin: Coenzyme metabolism > chlorophyll metabolism > chlorophyll biosynthesis > de novo phytyl-diphosphate biosynthesis
Identifier: 7.13.1.8
Parent bin: Coenzyme metabolism > chlorophyll metabolism > chlorophyll biosynthesis
Child terms with annotated genes: Coenzyme metabolism > chlorophyll metabolism > chlorophyll biosynthesis > de novo phytyl-diphosphate biosynthesis > geranylgeranyl reductase (CHLP) (3)
